Phosphatidylethanolamine biosynthesis in Falsiroseomonas bella

Class: Phospholipid metabolism. Proteins placed by automatic annotation (unreviewed entries).

Sub-pathway: phosphatidylethanolamine from CDP-diacylglycerol
Step 2 of 2: phosphatidylserine decarboxylase (EC 4.1.1.65). Genes: psd (DFH01_03175, A0A317FHN7)
  a 1,2-diacyl-sn-glycero-3-phospho-L-serine + H(+) = a 1,2-diacyl-sn-glycero-3-phosphoethanolamine + CO2 [RHEA:20828]
